1,6-anhydro-N-acetylmuramate degradation in Nitratireductor mangrovi

Class: Amino-sugar metabolism. Proteins placed by automatic annotation (unreviewed entries).

Member: anhydro-N-acetylmuramic acid kinase (EC 2.7.1.170). Genes: anmK (FQ775_10680, A0A5B8KYZ0)
  1,6-anhydro-N-acetyl-beta-muramate + ATP + H2O = N-acetyl-D-muramate 6-phosphate + ADP + H(+) [RHEA:24952]
